# Ubap2l
Organism: Mus musculus (translated from human by orthology)
Identifier: Q80X50
Protein name: Ubiquitin-associated protein 2-like

Regulation collected from pathway and interaction resources:
1. Atm (Serine-protein kinase ATM) acts on Ubap2l [SPIKE; PMID 17525332]
2. Mapk1 (Mitogen-activated protein kinase 1) acts on Ubap2l [SIGNOR, iPTMnet; PMID 22028470]
3. Signalling regulators without a cited paper, each acts on Ubap2l: Cdk1 [HPRD, PhosphoSite, iPTMnet, phosphoELM]
4. Ar (Androgen receptor) regulates transcription of Ubap2l [HTRIdb; PMID 20610535]
5. Phosphorylation at Ser454 by Cdk1 [HPRD, PhosphoSite, phosphoELM]
6. Phosphorylation at Ser474 by Cdk1 [HPRD, PhosphoSite, phosphoELM]
7. Phosphorylation at Thr844 by Mapk1 [PhosphoSite, SIGNOR; PMID 22028470]
8. Phosphorylation at Thr864 by Mapk1 [PhosphoSite, SIGNOR; PMID 22028470]
9. Binding partners, no direction known: Atxn1 [HPRD, SPIKE; PMID 16713569]; Fxr2 [HINT, HuRI, IntAct; PMID 37059803, 32296183]; Plxna2 [HPRD, SPIKE; PMID 12421765, 16713569]; Prrc2a [HPRD, SPIKE; PMID 14667819, 16713569]